Organism: Glycomyces harbinensis. Proteins placed by automatic annotation (unreviewed entries).

Member: thymidylate synthase (FAD) (EC 2.1.1.148). Genes: thyX (SAMN05216270_102423, A0A1G6T2L3)
  dUMP + (6R)-5,10-methylene-5,6,7,8-tetrahydrofolate + NADPH + H(+) = dTMP + (6S)-5,6,7,8-tetrahydrofolate + NADP(+) [RHEA:29043]

Pathway: dTTP biosynthesis (pyrimidine metabolism) in Glycomyces harbinensis.
